RNA processing > RNA modification > mRNA polyadenylation > Cleavage Stimulatory Factor (CstF) complex > component CstF64/Rna15
Arabidopsis thaliana, MapMan bin assignment (MapMan store resource 532)

Identifier: 16.2.2.3.2
Parent bin: RNA processing > RNA modification > mRNA polyadenylation > Cleavage Stimulatory Factor (CstF) complex

Genes assigned to this bin (1):
- CSTF64 (cleavage stimulating factor 64)
